Organism: Brassica napus
Source: MapMan bin assignment (PLAZA 5.0)

Genes assigned to this bin (5):
C03p12180 A03p10590 A10p18680 C09p54620 BNapus_Darmor_BZH_scaffold_38p00890

MapMan bin: RNA processing > pre-mRNA splicing > U2-type-intron-specific major spliceosome > U2 small nuclear ribonucleoprotein particle (snRNP) > pre-mRNA splicing factor (SPF31)
Identifier: 16.2.1.2.7
Parent bin: RNA processing > pre-mRNA splicing > U2-type-intron-specific major spliceosome > U2 small nuclear ribonucleoprotein particle (snRNP)
